A KEGG organism pathway
Organism: Acinetobacter defluvii (Prokaryotes > Bacteria > other Gammaproteobacteria > Acinetobacter)
Projected from a reference pathway through KEGG orthologs, so not all of it need apply to this organism.

## Genes
DJ533_16830: RNA pyrophosphohydrolase [K08311; EC 3.6.1.-]
DJ533_16990: Rne/Rng family ribonuclease [K08300; EC 3.1.26.12]
rhlB (DJ533_08185): ATP-dependent RNA helicase RhlB [K03732; EC 5.6.2.7]
DJ533_10295: phosphopyruvate hydratase [K01689; EC 4.2.1.11]
pnp (DJ533_04535): polyribonucleotide nucleotidyltransferase [K00962; EC 2.7.7.8]
rnr (DJ533_05125): ribonuclease R [K12573; EC 3.1.13.1]
rho (DJ533_16040): transcription termination factor Rho [K03628]
dnaK (DJ533_18445): molecular chaperone DnaK [K04043]
groL (DJ533_14090): chaperonin GroEL [K04077; EC 5.6.1.7]
groL (DJ533_14515): chaperonin GroEL [K04077; EC 5.6.1.7]
hfq (DJ533_11590): RNA chaperone Hfq [K03666]
ppk1 (DJ533_10980): polyphosphate kinase 1 [K00937; EC 2.7.4.1]
ppk1 (DJ533_13650): polyphosphate kinase 1 [K00937; EC 2.7.4.1]
pcnB (DJ533_15770): polynucleotide adenylyltransferase PcnB [K00970; EC 2.7.7.19]

This pathway is RNA degradation - Acinetobacter defluvii.
KEGG pathway adv03018
Class: Genetic Information Processing > Folding, sorting and degradation

The correct processing, quality control and turnover of cellular RNA molecules are critical to many aspects in the expression of genetic information. In eukaryotes, two major pathways of mRNA decay exist and both pathways are initiated by poly(A) shortening of the mRNA. In the 5' to 3' pathway, this is followed by decapping which then permits the 5' to 3' exonucleolytic degradation of transcripts. In the 3' to 5' pathway, the exosome, a large multisubunit complex, plays a key role. The exosome exists in archaeal cells, too. In bacteria, endoribonuclease E, a key enzyme involved in RNA decay and processing, organizes a protein complex called degradosome. RNase E or R interacts with the phosphate-dependent exoribonuclease polynucleotide phosphorylase, DEAD-box helicases, and additional factors in the RNA-degrading complex.
